# Fanconi anemia pathway - Papilio machaon (common yellow swallowtail)
KEGG pathway pmac03460
Organism: Papilio machaon (common yellow swallowtail) (Eukaryotes > Animals > Insects > Lepidoptera)
Projected from a reference pathway through KEGG orthologs, so not all of it need apply to this organism.
Class: Genetic Information Processing > Replication and repair

## Interactions and regulation (reference wiring, genes placed by orthology)
  Key: -> activation, -| inhibition, => induced expression, =| repressed expression, --- binding, -+- dissociation, ..> indirect effect, -/- lost interaction, ... state change.
  mei-41 phosphorylates Fancm and FANCI
  Fancm --- MHF2/106721239 [STRA13]
  the complex of Usp1 + 106720352 [WDR48] -| Fancl
  The complex of Fancm + Fancl + 106716440 [UBE2T] + MHF2/106721239 [STRA13] ubiquitinates FANCI and 106707884 [FANCD2]
  106707884 [FANCD2] -> 106715806 [BRCA2]; 106713595 [FAN1]
  106715806 [BRCA2] -> 106711089 [RAD51]
  106713595 [FAN1] -> the complex of Mlh1 + Pms2
  the complex of Blm + 106713236 [RMI1] + 106711178 [RMI2] + Top3alpha/106720805 [TOP3] --- Fancm; RpA-70/RPA2
  106714490 [BRIP1] --- 106715806 [BRCA2]
  106714490 [BRIP1] -> the complex of Mlh1 + Pms2
  106715806 [BRCA2] -> 106715387 [RAD51L2]

## Genes
  mei-41 (106710139): LOW QUALITY PROTEIN: serine/threonine-protein kinase ATR-like [K06640; EC 2.7.11.1]
  Fancm (106720779): uncharacterized protein LOC106720779 [K10896]
  MHF2 (106715808): uncharacterized protein LOC106715808 [K15360]
  106721239: uncharacterized protein LOC106721239 [K15360]
  Fancl (106719078): E3 ubiquitin-protein ligase FANCL [K10606; EC 2.3.2.27]
  106720352: WD repeat-containing protein 48 homolog [K15361]
  Usp1 (106719647): ubiquitin carboxyl-terminal hydrolase 1 [K11832; EC 3.4.19.12]
  106716440: ubiquitin-conjugating enzyme E2 T-like [K13960; EC 2.3.2.23]
  FANCI (106718015): uncharacterized protein LOC106718015 [K10895]
  106707884: Fanconi anemia group D2 protein [K10891]
  106715806: breast cancer type 2 susceptibility protein homolog isoform X1 [K08775]
  106715387: DNA repair protein RAD51 homolog 3-like [K10870]
  106711089: DNA repair protein RAD51 homolog A-like [K04482]
  spn-A (106721547): DNA repair protein RAD51 homolog
  106714490: Fanconi anemia group J protein homolog [K15362; EC 5.6.2.3]
  106713595: fanconi-associated nuclease 1-like isoform X1 [K15363; EC 3.1.21.-, 3.1.4.1]
  Mlh1 (106720472): DNA mismatch repair protein Mlh1 [K08734]
  Pms2 (106713749): mismatch repair endonuclease PMS2 isoform X1 [K10858]
  106713940: DNA repair protein REV1-like [K03515; EC 2.7.7.-]
  DNApol-zeta (106720601): DNA polymerase zeta catalytic subunit [K02350; EC 2.7.7.7]
  DNApol-eta (106718429): DNA polymerase eta isoform X1 [K03509; EC 2.7.7.7]
  PolI (106716168): DNA polymerase iota [K03510; EC 2.7.7.7]
  106721371: DNA polymerase nu-like [K16618; EC 2.7.7.7]
  106713236: recQ-mediated genome instability protein 1-like [K10990]
  106711178: uncharacterized protein LOC106711178 [K15365]
  Top3alpha (106717470): DNA topoisomerase 3-alpha-like [K03165; EC 5.6.2.1]
  106720805: DNA topoisomerase 3-beta-1 [K03165; EC 5.6.2.1]
  Blm (106711379): Bloom syndrome protein homolog [K10901; EC 5.6.2.4]
  RpA-70 (106710569): replication protein [K07466]
  RPA2 (106717820): replication protein [K10739]
  mus81 (106711341): LOW QUALITY PROTEIN: crossover junction endonuclease MUS81 [K08991; EC 3.1.22.-]
  106713567: crossover junction endonuclease EME1-like [K10882; EC 3.1.22.-]
  mms4 (106721458): crossover junction endonuclease EME1-like isoform X1 [K10882; EC 3.1.22.-]
  mei-9 (106714043): DNA repair endonuclease XPF [K10848; EC 3.1.-.-]
  Ercc1 (106720591): mating-type switching protein swi10 [K10849]
  slx1 (106714578): structure-specific endonuclease subunit SLX1 homolog isoform X1 [K15078; EC 3.6.1.-]
